Organism: Vanilla planifolia
Source: MapMan bin assignment (PLAZA 5.0)

Genes assigned to this bin (1):
- HPP92_003992

MapMan bin: Cell wall organisation > cellulose > cellulose modification > class-C endo-1,4-beta-glucanase
Identifier: 21.1.3.2
Parent bin: Cell wall organisation > cellulose > cellulose modification
